# Naphthalene degradation - Magnetospira sp. QH-2
KEGG pathway magq00626
Organism: Magnetospira sp. QH-2 (Prokaryotes > Bacteria > Alphaproteobacteria > Magnetospira)
Derived from the reference map by orthology, which does not show that the pathway is active here.
Class: Metabolism > Xenobiotics biodegradation and metabolism

## Reactions
1-Hydroxymethylnaphthalene => 1-Naphthaldehyde. 1-Hydroxymethylnaphthalene + NAD+ <=> 1-Naphthaldehyde + NADH + H+ (R06917, EC 1.1.1.1). Catalysed by S-(hydroxymethyl)glutathione dehydrogenase / alcohol dehydrogenase: frmA (MGMAQ_0501).
(2-Naphthyl)methanol => 2-Naphthaldehyde. (2-Naphthyl)methanol + NAD+ <=> 2-Naphthaldehyde + NADH + H+ (R06927, EC 1.1.1.1). Catalysed by S-(hydroxymethyl)glutathione dehydrogenase / alcohol dehydrogenase: frmA.
